# Secondary metabolism > terpenoids > cycloartenol biosynthesis > squalene synthase

Organism: Setaria italica
Source: MapMan bin assignment (PLAZA 5.0)

Genes assigned to this bin (1):
- Seita.9G047500

Identifier: 9.1.5.1
Parent bin: Secondary metabolism > terpenoids > cycloartenol biosynthesis
